Organism: Homo sapiens
Evidence: text mining, prediction, high-throughput screens or automatic expansion of pathway diagrams; not curated as such by hand

Text-mined or predicted regulation:
1. E2F4 (Transcription factor E2F4) regulates transcription of [this gene product] [HTRIdb, PAZAR, DoRothEA confidence D; PMID 17531812]
2. Transcription factors without a cited paper, each regulates transcription of [this gene product]: AHR, DUX4, E2F5, GTF2B, HINFP, HMBOX1, HOXB13, IRF9, MAFG, NCOA1, NCOA2, NCOA3, NME2, POU2F1, RELB [ReMap, DoRothEA confidence D]; CEBPA, SPI1, STAT1 [PAZAR, ReMap, DoRothEA confidence B]; CTCF, ETS1, FOS, FOXA1, GATA2, GATA3, HNF4A, MITF, PRDM14, TFAP2C [PAZAR, DoRothEA confidence D]; ZEB2 [ARACNe-GTEx, ReMap, DoRothEA confidence C]

Intercellular roles and location: ecm, intracellular, plasma membrane transmembrane, transmembrane, transmembrane predicted

Target: DMXL2
Identifier: Q8TDJ6
Protein name: DmX-like protein 2